One subsystem of EMBL GEMs Hyunsoonleella jejuensis DSM 21035, a genome-scale metabolic model of Hyunsoonleella jejuensis DSM 21035: 72 reactions and 27 genes.
The model file names no subsystems; reactions are grouped by the subsystem or pathway that their identifiers have in BiGG, VMH, KEGG or MetaCyc, so a group may be only a fragment of its pathway.

1. 1,2 diacylglycerol transport via flipping (periplasm to cytoplasm, n-C16:0)
   1,2-Diacyl-sn-glycerol (dihexadecanoyl, n-C16:0) [periplasm] => 1,2-Diacyl-sn-glycerol (dihexadecanoyl, n-C16:0) [cytosol]

2. 1,2 diacylglycerol transport via flipping (periplasm to cytoplasm, n-C16:1)
   1,2-Diacyl-sn-glycerol (dihexadec-9-enoyl, n-C16:1) [periplasm] => 1,2-Diacyl-sn-glycerol (dihexadec-9-enoyl, n-C16:1) [cytosol]

3. 1,2 diacylglycerol transport via flipping (periplasm to cytoplasm, n-C18:0)
   1,2-Diacyl-sn-glycerol (dioctadecanoyl, n-C18:0) [periplasm] => 1,2-Diacyl-sn-glycerol (dioctadecanoyl, n-C18:0) [cytosol]

4. 1,2 diacylglycerol transport via flipping (periplasm to cytoplasm, n-C18:1)
   1,2-Diacyl-sn-glycerol (dioctadec-11-enoyl, n-C18:1) [periplasm] => 1,2-Diacyl-sn-glycerol (dioctadec-11-enoyl, n-C18:1) [cytosol]

5. 2-Acyl-sn-glycero-3-phosphatidate (n-C14:1) transporter via facilitated diffusion (periplasm)
   2-tetradec-7-enoyl-sn-glycerol 3-phosphate [periplasm] => 2-tetradec-7-enoyl-sn-glycerol 3-phosphate [cytosol]

6. 2-Acyl-sn-glycero-3-phosphoethanolamine (n-C12:0) transporter via facilitated diffusion (periplasm)
   2-Acyl-sn-glycero-3-phosphoethanolamine (n-C12:0) [periplasm] => 2-Acyl-sn-glycero-3-phosphoethanolamine (n-C12:0) [cytosol]

7. 2-Acyl-sn-glycero-3-phosphoethanolamine (n-C14:0) transporter via facilitated diffusion (periplasm)
   2-Acyl-sn-glycero-3-phosphoethanolamine (n-C14:0) [periplasm] => 2-Acyl-sn-glycero-3-phosphoethanolamine (n-C14:0) [cytosol]

8. 2-Acyl-sn-glycero-3-phosphoethanolamine (n-C14:1) transporter via facilitated diffusion (periplasm)
   2-Acyl-sn-glycero-3-phosphoethanolamine (n-C14:1) [periplasm] => 2-Acyl-sn-glycero-3-phosphoethanolamine (n-C14:1) [cytosol]

9. 2-Acyl-sn-glycero-3-phosphoethanolamine (n-C18:0) transporter via facilitated diffusion (periplasm)
   2-Acyl-sn-glycero-3-phosphoethanolamine (n-C18:0) [periplasm] => 2-Acyl-sn-glycero-3-phosphoethanolamine (n-C18:0) [cytosol]

10. 2-Acyl-sn-glycero-3-phosphoglycerol (n-C16:0) transporter via facilitated diffusion (periplasm)
   2-Acyl-sn-glycero-3-phosphoglycerol (n-C16:0) [periplasm] => 2-Acyl-sn-glycero-3-phosphoglycerol (n-C16:0) [cytosol]

11. 2-Acyl-sn-glycero-3-phosphoglycerol (n-C16:1) transporter via facilitated diffusion (periplasm)
   2-Acyl-sn-glycero-3-phosphoglycerol (n-C16:1) [periplasm] => 2-Acyl-sn-glycero-3-phosphoglycerol (n-C16:1) [cytosol]

12. 2-Acyl-sn-glycero-3-phosphoglycerol (n-C18:1) transporter via facilitated diffusion (periplasm)
   2-Acyl-sn-glycero-3-phosphoglycerol (n-C18:1) [periplasm] => 2-Acyl-sn-glycero-3-phosphoglycerol (n-C18:1) [cytosol]

13. 2-oxobutanoate transport out via proton symport (periplasm)
   2-Oxobutanoate [cytosol] + H+ [cytosol] => H+ [periplasm] + 2-Oxobutanoate [periplasm]

14. 3OXOADPt LPAREN pp RPAREN
   H+ [periplasm] + 3-Oxoadipate [periplasm] <=> H+ [cytosol] + 3-Oxoadipate [cytosol]

15. 4 hydroxyphenylacetate transport in via proton symport periplasm
   H+ [periplasm] + 4-Hydroxyphenylacetate [periplasm] => H+ [cytosol] + 4-Hydroxyphenylacetate [cytosol]
   Genes: WP_092574488.1

16. Acetate reversible transport via proton symport (periplasm)
   Acetate [periplasm] + H+ [periplasm] <=> Acetate [cytosol] + H+ [cytosol]

17. D-alanyl-D-alanine (DalaDala) transport via ABC system (periplasm)
   ATP [cytosol] + H2O [cytosol] + D-Alanyl-D-alanine [periplasm] => ADP [cytosol] + D-Alanyl-D-alanine [cytosol] + H+ [cytosol] + Phosphate [cytosol]

18. Arsenite transporter via sodium antiport (periplasm)
   Arsenite [cytosol] + Sodium [periplasm] => Sodium [cytosol] + Arsenite [periplasm]
   Genes: WP_092581064.1

19. L-aspartate transport in via proton symport (periplasm)
   L-Aspartate [periplasm] + H+ [periplasm] => L-Aspartate [cytosol] + H+ [cytosol]
   Genes: WP_092581066.1

20. Butanol transport via proton symport (periplasm)
   H+ [periplasm] + Butanol [periplasm] <=> H+ [cytosol] + Butanol [cytosol]

21. Catechol transport via diffusion   periplasm
   Catechol [periplasm] <=> Catechol [cytosol]

22. CO2 transporter via diffusion (periplasm)
   CO2 [periplasm] <=> CO2 [cytosol]
   Genes: none (spontaneous)

23. D-alanine transport in via proton symport (periplasm)
   D-Alanine [periplasm] + H+ [periplasm] => D-Alanine [cytosol] + H+ [cytosol]

24. D-arabinose transport via proton antiport (periplasm)
   H+ [periplasm] + D Arabinose [cytosol] => H+ [cytosol] + D Arabinose [periplasm]
   Genes: WP_092579877.1

25. Ethanol reversible transport via diffusion (periplasm)
   Ethanol [periplasm] <=> Ethanol [cytosol]
   Genes: none (spontaneous)

26. Fatty-acid--CoA ligase (isobutanoate transport via vectoral Co-A coupling)
   ATP [cytosol] + CoA [cytosol] + H+ [periplasm] + Isobutyrate [periplasm] => AMP [cytosol] + H+ [cytosol] + Diphosphate [cytosol] + Isobutyryl-CoA [cytosol]
   Genes: WP_092580608.1

27. Fatty-acid--CoA ligase (butanoate transport via vectoral Co-A coupling)
   ATP [cytosol] + CoA [cytosol] + Butyrate (n-C4:0) [periplasm] + H+ [periplasm] => AMP [cytosol] + Butanoyl-CoA [cytosol] + H+ [cytosol] + Diphosphate [cytosol]
   Genes: WP_092580608.1

28. Fatty-acid--CoA ligase (isovalerate transport via vectoral Co-A coupling)
   ATP [cytosol] + CoA [cytosol] + H+ [periplasm] + 3-Methylbutanoic acid [periplasm] => AMP [cytosol] + H+ [cytosol] + Diphosphate [cytosol] + Isovaleryl-CoA [cytosol]
   Genes: WP_092580608.1

29. L-galactonate transport via proton symport (periplasm)
   L-Galactonate [periplasm] + H+ [periplasm] => L-Galactonate [cytosol] + H+ [cytosol]

30. D-galacturonate transport via proton symport, reversible (periplasm)
   D-Galacturonate [periplasm] + H+ [periplasm] <=> D-Galacturonate [cytosol] + H+ [cytosol]
   Genes: WP_092580759.1

31. D-glucuronate transport via proton symport, reversible (periplasm)
   D-Glucuronate [periplasm] + H+ [periplasm] <=> D-Glucuronate [cytosol] + H+ [cytosol]
   Genes: WP_092580759.1

32. L-glutamate transport via proton symport, reversible (periplasm)
   L-Glutamate [periplasm] + H+ [periplasm] <=> L-Glutamate [cytosol] + H+ [cytosol]
   Genes: WP_092581066.1

33. Glycerol transport via channel (periplasm)
   Glycerol [cytosol] <=> Glycerol [periplasm]
   Genes: none (spontaneous)

34. Guanine transport via diffusion (periplasm)
   Guanine [periplasm] <=> Guanine [cytosol]

35. Bicarbonate transport (Na/HCO3 cotransport periplasme)
   Sodium [periplasm] + Bicarbonate [periplasm] => Bicarbonate [cytosol] + Sodium [cytosol]
   Genes: WP_092574851.1

36. H2O transport via diffusion (periplasm)
   H2O [periplasm] <=> H2O [cytosol]
   Genes: WP_092576700.1 (can also be spontaneous)

37. Hydrogen transport diffusion (periplasm)
   H2 [periplasm] <=> H2 [cytosol]
   Genes: none (spontaneous)

38. Hypoxanthine transport (periplasm)
   Hypoxanthine [periplasm] <=> Hypoxanthine [cytosol]

39. L-isoleucine reversible transport via proton symport (periplasm)
   H+ [periplasm] + L-Isoleucine [periplasm] <=> H+ [cytosol] + L-Isoleucine [cytosol]

40. Na+/myo-inositol symporter (periplasm)
   Myo-Inositol [periplasm] + Sodium [periplasm] => Myo-Inositol [cytosol] + Sodium [cytosol]
   Genes: WP_092578223.1

41. KDO(2)-lipid IV A transport via ABC system (periplasm)
   ATP [cytosol] + H2O [cytosol] + KDO(2)-lipid IV(A) [cytosol] => ADP [cytosol] + H+ [cytosol] + Phosphate [cytosol] + KDO(2)-lipid IV(A) [periplasm]
   Genes: WP_092578847.1 or WP_092580137.1

42. L-alanyl-D-glutamate transport in via proton symport (periplasm)
   L-alanine-D-glutamate [periplasm] + H+ [periplasm] => L-alanine-D-glutamate [cytosol] + H+ [cytosol]
   Genes: WP_092576294.1 or WP_092576297.1

43. Melibiose transport in via symport (periplasm)
   H+ [periplasm] + Melibiose [periplasm] => H+ [cytosol] + Melibiose [cytosol]
   Genes: WP_092574826.1

44. Methanol reversible transport via diffusion (periplasm)
   Methanol [periplasm] <=> Methanol [cytosol]
   Genes: none (spontaneous)

45. Nitrate transport via ABC system (periplasm), EC 3.6.3.26
   ATP [cytosol] + H2O [cytosol] + Nitrate [periplasm] => ADP [cytosol] + H+ [cytosol] + Nitrate [cytosol] + Phosphate [cytosol]
   Genes: WP_092578922.1 and WP_092579218.1

46. Oxalate:Formate antiporter (periplasm)
   Formate [cytosol] + Oxalate [periplasm] <=> Oxalate [cytosol] + Formate [periplasm]
   Genes: WP_092580053.1

47. Phosphatidate transport via ABC system (n-C14:1, periplasm)
   ATP [cytosol] + H2O [cytosol] + 1,2-ditetradec-7-enoyl-sn-glycerol 3-phosphate [cytosol] => ADP [cytosol] + H+ [cytosol] + Phosphate [cytosol] + 1,2-ditetradec-7-enoyl-sn-glycerol 3-phosphate [periplasm]
   Genes: WP_092578847.1 or WP_092580137.1

48. Phosphatidate transport via ABC system (n-C16:0, periplasm)
   ATP [cytosol] + H2O [cytosol] + 1,2-dihexadecanoyl-sn-glycerol 3-phosphate [cytosol] => ADP [cytosol] + H+ [cytosol] + Phosphate [cytosol] + 1,2-dihexadecanoyl-sn-glycerol 3-phosphate [periplasm]
   Genes: WP_092578847.1 or WP_092580137.1

49. Phosphatidate transport via ABC system (n-C16:1, periplasm)
   ATP [cytosol] + H2O [cytosol] + 1,2-dihexadec-9-enoyl-sn-glycerol 3-phosphate [cytosol] => ADP [cytosol] + H+ [cytosol] + Phosphate [cytosol] + 1,2-dihexadec-9-enoyl-sn-glycerol 3-phosphate [periplasm]
   Genes: WP_092578847.1 or WP_092580137.1

50. Phosphatidate transport via ABC system (n-C18:0, periplasm)
   ATP [cytosol] + H2O [cytosol] + 1,2-dioctadecanoyl-sn-glycerol 3-phosphate [cytosol] => ADP [cytosol] + H+ [cytosol] + Phosphate [cytosol] + 1,2-dioctadecanoyl-sn-glycerol 3-phosphate [periplasm]
   Genes: WP_092578847.1 or WP_092580137.1

51. Phosphatidate transport via ABC system (n-C18:1, periplasm)
   ATP [cytosol] + H2O [cytosol] + 1,2-dioctadec-11-enoyl-sn-glycerol 3-phosphate [cytosol] => ADP [cytosol] + H+ [cytosol] + Phosphate [cytosol] + 1,2-dioctadec-11-enoyl-sn-glycerol 3-phosphate [periplasm]
   Genes: WP_092578847.1 or WP_092580137.1

52. Phosphatidylethanolamine transport via ABC system (n-C12:0, periplasm)
   ATP [cytosol] + H2O [cytosol] + Phosphatidylethanolamine (didodecanoyl, n-C12:0) [cytosol] => ADP [cytosol] + H+ [cytosol] + Phosphate [cytosol] + Phosphatidylethanolamine (didodecanoyl, n-C12:0) [periplasm]
   Genes: WP_092576944.1 or WP_092578847.1 or WP_092580137.1

53. Phosphatidylethanolamine transport via ABC system (n-C14:0, periplasm)
   ATP [cytosol] + H2O [cytosol] + Phosphatidylethanolamine (ditetradecanoyl, n-C14:0) [cytosol] => ADP [cytosol] + H+ [cytosol] + Phosphate [cytosol] + Phosphatidylethanolamine (ditetradecanoyl, n-C14:0) [periplasm]
   Genes: WP_092578847.1 or WP_092580137.1

54. Phosphatidylethanolamine transport via ABC system (n-C14:1, periplasm)
   ATP [cytosol] + H2O [cytosol] + Phosphatidylethanolamine (ditetradec-7-enoyl, n-C14:1) [cytosol] => ADP [cytosol] + H+ [cytosol] + Phosphate [cytosol] + Phosphatidylethanolamine (ditetradec-7-enoyl, n-C14:1) [periplasm]
   Genes: WP_092578847.1 or WP_092580137.1

55. Phosphatidylethanolamine transport via ABC system (n-C16:0, periplasm)
   ATP [cytosol] + H2O [cytosol] + Phosphatidylethanolamine (dihexadecanoyl, n-C16:0) [cytosol] => ADP [cytosol] + H+ [cytosol] + Phosphate [cytosol] + Phosphatidylethanolamine (dihexadecanoyl, n-C16:0) [periplasm]
   Genes: WP_092576944.1 or WP_092578847.1 or WP_092580137.1

56. Phosphatidylethanolamine transport via ABC system (n-C16:1, periplasm)
   ATP [cytosol] + H2O [cytosol] + Phosphatidylethanolamine (dihexadec-9enoyl, n-C16:1) [cytosol] => ADP [cytosol] + H+ [cytosol] + Phosphate [cytosol] + Phosphatidylethanolamine (dihexadec-9enoyl, n-C16:1) [periplasm]
   Genes: WP_092576944.1 or WP_092578847.1 or WP_092580137.1

57. Phosphatidylethanolamine transport via ABC system (n-C18:0, periplasm)
   ATP [cytosol] + H2O [cytosol] + Phosphatidylethanolamine (dioctadecanoyl, n-C18:0) [cytosol] => ADP [cytosol] + H+ [cytosol] + Phosphate [cytosol] + Phosphatidylethanolamine (dioctadecanoyl, n-C18:0) [periplasm]
   Genes: WP_092576944.1 or WP_092578847.1 or WP_092580137.1

58. Phosphatidylethanolamine transport via ABC system (n-C18:1, periplasm)
   ATP [cytosol] + H2O [cytosol] + Phosphatidylethanolamine (dioctadec-11-enoyl, n-C18:1) [cytosol] => ADP [cytosol] + H+ [cytosol] + Phosphate [cytosol] + Phosphatidylethanolamine (dioctadec-11-enoyl, n-C18:1) [periplasm]
   Genes: WP_092576944.1 or WP_092578847.1 or WP_092580137.1

59. Phosphatidylglycerol transport via ABC system (n-C16:0, periplasm)
   ATP [cytosol] + H2O [cytosol] + Phosphatidylglycerol (dihexadecanoyl, n-C16:0) [cytosol] => ADP [cytosol] + H+ [cytosol] + Phosphate [cytosol] + Phosphatidylglycerol (dihexadecanoyl, n-C16:0) [periplasm]
   Genes: WP_092578847.1 or WP_092580137.1

60. Phosphatidylglycerophosphate transport via ABC system (n-C16:1, periplasm)
   ATP [cytosol] + H2O [cytosol] + Phosphatidylglycerophosphate (dihexadec-9-enoyl, n-C16:1) [cytosol] => ADP [cytosol] + H+ [cytosol] + Phosphate [cytosol] + Phosphatidylglycerophosphate (dihexadec-9-enoyl, n-C16:1) [periplasm]
   Genes: WP_092576944.1 or WP_092578847.1 or WP_092580137.1

61. Phosphatidylglycerophosphate transport via ABC system (n-C18:1, periplasm)
   ATP [cytosol] + H2O [cytosol] + Phosphatidylglycerophosphate (dioctadec-11-enoyl, n-C18:1) [cytosol] => ADP [cytosol] + H+ [cytosol] + Phosphate [cytosol] + Phosphatidylglycerophosphate (dioctadec-11-enoyl, n-C18:1) [periplasm]
   Genes: WP_092576944.1 or WP_092578847.1 or WP_092580137.1

62. Protoheme transport via ABC system (periplasm), EC 3.6.3.41
   ATP [cytosol] + H2O [cytosol] + Protoheme [cytosol] => ADP [cytosol] + H+ [cytosol] + Phosphate [cytosol] + Protoheme [periplasm]
   Genes: WP_092576950.1 and WP_092577286.1 and WP_092577394.1

63. Inorganic diphosphatase (one proton translocation) (periplasm), EC 3.6.1.1
   H2O [cytosol] + Diphosphate [cytosol] => 2 Phosphate [cytosol] + H+ [periplasm]
   Genes: WP_092573968.1

64. H+/Propionate symporter (periplasm)
   H+ [periplasm] + Propionate (n-C3:0) [periplasm] => H+ [cytosol] + Propionate (n-C3:0) [cytosol]

65. Pyruvate reversible transport via proton symport (periplasm)
   H+ [periplasm] + Pyruvate [periplasm] <=> H+ [cytosol] + Pyruvate [cytosol]

66. L-rhamnose transport via proton symport (periplasm)
   H+ [periplasm] + L-Rhamnose [periplasm] => H+ [cytosol] + L-Rhamnose [cytosol]
   Genes: WP_092579737.1

67. Salmochelin S4 transport via ABC system periplasm
   ATP [cytosol] + H2O [cytosol] + Salmochelin-S4 [cytosol] => ADP [cytosol] + H+ [cytosol] + Phosphate [cytosol] + Salmochelin-S4 [periplasm]
   Genes: WP_092579017.1

68. Toluene transport via diffusion
   Toluene [periplasm] <=> Toluene [cytosol]

69. UHBZ1t LPAREN pp RPAREN
   H+ [periplasm] + 4-Hydroxybenzoate [periplasm] <=> 4-Hydroxybenzoate [cytosol] + H+ [cytosol]
   Genes: WP_092579162.1

70. D-xylose transport in via proton symport (periplasm)
   H+ [periplasm] + D-Xylose [periplasm] => H+ [cytosol] + D-Xylose [cytosol]
   Genes: WP_092579533.1 or WP_092579741.1

71. Arsenate reversible transport via symport (periplasm)
   H+ [periplasm] + Arsenate [periplasm] <=> Arsenate [cytosol] + H+ [cytosol]

72. Arsenate transporter via sodium antiport (periplasm)
   Arsenate [cytosol] + Sodium [periplasm] => Sodium [cytosol] + Arsenate [periplasm]
   Genes: WP_092581064.1

Genes: WP_092574488.1, WP_092581064.1, WP_092581066.1, WP_092579877.1, WP_092580608.1, WP_092580759.1, WP_092574851.1, WP_092576700.1, WP_092578223.1, WP_092578847.1, WP_092580137.1, WP_092576294.1, WP_092576297.1, WP_092574826.1, WP_092578922.1, WP_092579218.1, WP_092580053.1, WP_092576944.1, WP_092576950.1, WP_092577286.1, WP_092577394.1, WP_092573968.1, WP_092579737.1, WP_092579017.1, WP_092579162.1, WP_092579533.1, WP_092579741.1

Subsystem: Transport, Inner Membrane